Organism: Mycoplana azooxidifex. Proteins placed by automatic annotation (unreviewed entries).

Sub-pathway: 7,8-dihydroneopterin triphosphate from GTP
Step 1 of 1: GTP cyclohydrolase I (EC 3.5.4.16). Genes: folE (GGQ64_000138, A0A7W6D2P5)
  GTP + H2O = 7,8-dihydroneopterin 3'-triphosphate + formate + H(+) [RHEA:17473]

Pathway: 7,8-dihydroneopterin triphosphate biosynthesis (cofactor biosynthesis) in Mycoplana azooxidifex.
